pyrimidine nucleobases salvage I

Organism: Malus domestica
Source: MdomesticaCyc enzyme list, placed on PMN pathways by enzyme name (computationally predicted pathway/genome database)

Steps:
1. 5-phospho-α-D-ribose 1-diphosphate + uracil => diphosphate + UMP (EC 2.4.2.9; URACIL-PRIBOSYLTRANS-RXN)
   enzyme: uracil phosphoribosyltransferase, encoded by MD03G1037600, MD04G1136300, MD09G1012900, MD09G1021600, MD11G1038800, MD12G1150800, MD17G1013500

Genes (7): MD03G1037600, MD04G1136300, MD09G1012900, MD09G1021600, MD11G1038800, MD12G1150800, MD17G1013500

Identifier: PWY-7183
Synonyms: uracil salvage
Pathway class: Pyrimidine Nucleotide Salvage
Part of: superpathway of pyrimidine ribonucleosides salvage; superpathway of pyrimidine nucleobases salvage
Linked pathways: UMP -> UTP and CTP de novo biosynthesis
Evidence in the reference record: experimental

Summary (from the reference record of this pathway):
General Background The essential ribonucleoside triphosphates (UTP and CTP) can be synthesized either de novo (see superpathway of pyrimidine ribonucleotides de novo biosynthesis) or by utilizing free pyrimidine bases (uracil and cytosine) or their nucleosides (uridine and cytidine) by importing them from the environment. Both free bases and nucleosides can be imported into the cell by specialized transporters [PMID 8982282, 22616996, 22857534]. On the other hand, nucleotides (which are phosphorylated) can not be imported due to their negative charge, and thus can not be salvaged from the environment. Salvage is very important for many types of organisms and cells. Studies with the plant Arabidopsis thaliana showed that uracil salvage is necessary for early development [PMID 19563437] and that uridine salvage plays a crucial role in photoassimilate allocation and partioning [PMID 21828290]. The inability to salvage uracil caused a light-dependent dramatic pale-green to albino phenotype, dwarfism and the inability to produce viable progeny in loss-of-function mutants [PMID 19563437]. In mammals it is generally accepted that only the liver and kidney maintain de novo pyrimidine and purine synthesis, and supply other tissues and organs, including the brain, with pyrimidine nucleosides (mainly uridine) and purine nucleosides and bases for nucleotide synthesis [PMID 11782482, 15772079, 16769123]. Any of the pyrimidine bases and pyrimidine nucleosides can in theory serve as a total source of pyrimidine for ribonucleoside triphosphates biosynthesis (and subsequently for deoxyribonucleoside triphosphates synthesis). It is well documented that yeast prefer to salvage nucleobases, while animals prefer the salvage of nucleosides. About This Pathway The key enzyme in the salvage of the pyrimidine nucleobase uracil is uracil phosphoribosyltransferase (UPRT) (EC 2.4.2.9), which transfers a phosphoribosyl group from 5-phospho-α-D-ribose 1-diphosphate (PRPP) to uracil, generating UMP in a single step. The enzyme is found in archaea, bacteria, lower eukaryotes and plants [PMID 16660311, 216696, 2189783, 8856065, 11773618, 14658380]. This pathway was shown to be the major route for uracil salvage in potato tubers [PMID 12244448]. Mammals lack the enzyme, and thereby are unable to perform the one-step salvage of uracil [PMID 15685165] and are limited to recycling pyrimidine nucleosides via uridine kinases (see pyrimidine ribonucleosides salvage I). Some archaea, bacteria and lower eukaryotes that possess the enzyme cytosine deaminase (EC 3.5.4.1) are also able to salvage exogenously supplied cytosine by converting it to uracil (see pyrimidine nucleobases salvage II).
